Organism: Ostreococcus lucimarinus
Source: MapMan bin assignment (Mercator4 X4, Ensembl Plants 39)

Genes assigned to this bin (1):
- Rbx1 (RING-box protein 1)

MapMan bin: Protein degradation > peptide tagging > Ubiquitin (UBQ)-anchor addition (ubiquitylation) > UBQ-ligase E3 activities > Cullin-based ubiquitylation complexes > SKP1-CUL1-FBX (SCF) E3 ligase complexes > RBX1 UBQ-E2-recruiting component
Identifier: 19.4.1.5.4.1.3
Parent bin: Protein degradation > peptide tagging > Ubiquitin (UBQ)-anchor addition (ubiquitylation) > UBQ-ligase E3 activities > Cullin-based ubiquitylation complexes > SKP1-CUL1-FBX (SCF) E3 ligase complexes
